GMP biosynthesis via salvage pathway in Shewanella sediminis HAW-EB3

Class: Purine metabolism. Proteins placed by automatic annotation (unreviewed entries).

Member: inosine kinase (EC 2.7.1.73). Genes: gsk (Ssed_2845, A8FX79)
  guanosine + ATP = GMP + ADP + H(+) [RHEA:27710]
  inosine + ATP = IMP + ADP + H(+) [RHEA:21140]
